L-histidine biosynthesis in Luteibacter yeojuensis

Class: Amino-acid biosynthesis. Proteins placed by automatic annotation (unreviewed entries).

Sub-pathway: L-histidine from 5-phospho-alpha-D-ribose 1-diphosphate
Step 1 of 9: ATP phosphoribosyltransferase (EC 2.4.2.17). Genes: hisG (VI08_19305, A0A0F3K4A5), hisG (HBF32_00795, A0A7X5QRE5)
  1-(5-phospho-beta-D-ribosyl)-ATP + diphosphate = 5-phospho-alpha-D-ribose 1-diphosphate + ATP [RHEA:18473]
Step 3 of 9: phosphoribosyl-AMP cyclohydrolase (EC 3.5.4.19); phosphoribosyl-ATP diphosphatase (EC 3.6.1.31). Genes: hisI (VI08_19270, A0A0F3K7C5), hisI (HBF32_00830, A0A7X5TML2)
  1-(5-phospho-beta-D-ribosyl)-5'-AMP + H2O = 1-(5-phospho-beta-D-ribosyl)-5-[(5-phospho-beta-D-ribosylamino)methylideneamino]imidazole-4-carboxamide [RHEA:20049]
  1-(5-phospho-beta-D-ribosyl)-ATP + H2O = 1-(5-phospho-beta-D-ribosyl)-5'-AMP + diphosphate + H(+) [RHEA:22828]
Step 4 of 9: 1-(5-phosphoribosyl)-5-[(5-phosphoribosylamino)methylideneamino]imidazole-4-carboxamide isomerase (EC 5.3.1.16). Genes: hisA (VI08_19280, A0A0F3K499), hisA (HBF32_00820, A0A7X5QRH6)
  1-(5-phospho-beta-D-ribosyl)-5-[(5-phospho-beta-D-ribosylamino)methylideneamino]imidazole-4-carboxamide = 5-[(5-phospho-1-deoxy-D-ribulos-1-ylimino)methylamino]-1-(5-phospho-beta-D-ribosyl)imidazole-4-carboxamide [RHEA:15469]
Step 5 of 9: imidazole glycerol-phosphate synthase (EC 4.3.2.10). Genes: hisF (VI08_19275, A0A0F3K416), hisF (HBF32_00825, A0A7X5QRG1)
  5-[(5-phospho-1-deoxy-D-ribulos-1-ylimino)methylamino]-1-(5-phospho-beta-D-ribosyl)imidazole-4-carboxamide + L-glutamine = D-erythro-1-(imidazol-4-yl)glycerol 3-phosphate + 5-amino-1-(5-phospho-beta-D-ribosyl)imidazole-4-carboxamide + L-glutamate + H(+) [RHEA:24793]
Step 5 of 9: imidazole glycerol-phosphate synthase (EC 4.3.2.10); glutaminase (EC 3.5.1.2). Genes: hisH (VI08_19285, A0A0F3K4S9), hisH (HBF32_00815, A0A7X5QRD7)
  5-[(5-phospho-1-deoxy-D-ribulos-1-ylimino)methylamino]-1-(5-phospho-beta-D-ribosyl)imidazole-4-carboxamide + L-glutamine = D-erythro-1-(imidazol-4-yl)glycerol 3-phosphate + 5-amino-1-(5-phospho-beta-D-ribosyl)imidazole-4-carboxamide + L-glutamate + H(+) [RHEA:24793]
  L-glutamine + H2O = L-glutamate + NH4(+) [RHEA:15889]
Step 6 of 9: imidazoleglycerol-phosphate dehydratase (EC 4.2.1.19); histidinol-phosphatase (EC 3.1.3.15). Genes: hisB (VI08_19290, A0A0F3K477), hisB (HBF32_00810, A0A7X5QRK1)
  D-erythro-1-(imidazol-4-yl)glycerol 3-phosphate = 3-(imidazol-4-yl)-2-oxopropyl phosphate + H2O [RHEA:11040]
  L-histidinol phosphate + H2O = L-histidinol + phosphate [RHEA:14465]
Step 7 of 9: histidinol-phosphate transaminase (EC 2.6.1.9). Genes: hisC (VI08_19295, A0A0F3K7D2), hisC (VI08_05700, A0A0F3KYF4), hisC (HBF32_00935, A0A7X5QRD9), hisC (HBF32_00805, A0A7X5QRE9)
  L-histidinol phosphate + 2-oxoglutarate = 3-(imidazol-4-yl)-2-oxopropyl phosphate + L-glutamate [RHEA:23744]
Step 8 of 9: histidinol-phosphatase (EC 3.1.3.15). Genes: VI08_01070 (A0A0F3L188), hisN (HBF32_01595, A0A7X5QRR4)
  L-histidinol phosphate + H2O = L-histidinol + phosphate [RHEA:14465]
Step 9 of 9: histidinol dehydrogenase (EC 1.1.1.23). Genes: hisD (VI08_19300, A0A0F3K421), hisD (HBF32_00800, A0A7X5QRD6)
  L-histidinol + 2 NAD(+) + H2O = L-histidine + 2 NADH + 3 H(+) [RHEA:20641]
